A KEGG organism pathway
Organism: Littorina saxatilis (Eukaryotes > Animals > other Protostomes > Mollusks)
Derived from the reference map by orthology, which does not show that the pathway is active here.
Only part of this genome's gene assignments is listed here.

## Genes
* 138951813: serine palmitoyltransferase 2-like isoform X1 [K00654; EC 2.3.1.50]
* 138975920: ceramide glucosyltransferase-like [K00720; EC 2.4.1.80]
* 138981708: ceramide glucosyltransferase-like isoform X1 [K00720; EC 2.4.1.80]
* 138982854: furin-like protease kpc-1 isoform X1 [K01349; EC 3.4.21.75]
* 138964400: histidine ammonia-lyase [K01745; EC 4.3.1.3]
* 138972544: serine/threonine-protein phosphatase 2A regulatory subunit A [K03456]
* 138982543: serine/threonine-protein phosphatase 2A regulatory subunit B [K04354]
* 138958918: serine/threonine-protein phosphatase 2A catalytic subunit beta isoform [K04382; EC 3.1.3.16]
* 138978820: caspase-14-like isoform X1 [K04401; EC 3.4.22.-]
* 138962802: 3-dehydrosphinganine reductase [K04708; EC 1.1.1.102]
* 138966116: uncharacterized protein [K06087]
* 138958448: collagen alpha-2(IV) chain-like [K06237]
* 138967179: laminin, alpha 3/5 [K06240]
* 138968787: arachidonate 12-lipoxygenase, 12R-type-like [K08021; EC 1.13.11.-]
* 138978933: phenoloxidase-activating factor 3-like [K08664; EC 3.4.21.-]
* 138962559: PC3-like endoprotease variant B [K08672; EC 3.4.21.-]
* 138949484: solute carrier family 27 (fatty acid transporter), member 1/4 [K08745; EC 6.2.1.-]
* 138966943: very long chain fatty acid elongase 4-like [K10249; EC 2.3.1.199]
* 138970572: very long chain fatty acid elongase 1-like isoform X1 [K10249; EC 2.3.1.199]
* 138954431: serine/threonine-protein phosphatase 2A regulatory subunit B'' subunit gamma-like [K11583]
* 138983551: serine/threonine-protein phosphatase 2A regulatory subunit B'' subunit beta-like isoform X1 [K11583]
* 138981669: non-lysosomal glucosylceramidase [K17108; EC 3.2.1.45]
* 138946812: uncharacterized protein [K18626]
* 138968790: polyunsaturated fatty acid lipoxygenase ALOX8-like [K18684; EC 4.2.1.152, 5.4.4.7]
* 138978116: kazrin [K28344]

The pathway described above: Cornified envelope formation - Littorina saxatilis
KEGG pathway lsax04382
Class: Organismal Systems > Development and regeneration
